# Mapk1
Organism: Rattus norvegicus (translated from human by orthology)
Modification: phosphorylation
Evidence: text mining, prediction, high-throughput screens or automatic expansion of pathway diagrams; not curated as such by hand; the effect may be indirect

Proteins and sites reported downstream:
1. AAA40678: Ser67 [KEA; PMID 17570479]
2. Akt1: Ser473 [REACH; PMID 30908701]
3. Cacng2: Thr321 [Sparser; PMID 19968761]
4. Cebpa: Thr222 [PhosphoNetworks]
5. Cebpb: Ser111 [NCI-PID; PMID 10995751, 12048245, 15878863]
6. Chd4: Ser1528 [KEA; PMID 17570479]
7. Chek1: Ser345 [REACH; PMID 20840867]
8. Clk3: Ser9 [PhosphoNetworks]
9. Cspg4: Thr2314 [RLIMS-P; PMID 17591920]
10. Ctnnb1: Ser675 [REACH; PMID 29415992]
11. Dlg4: Thr287 [REACH, RLIMS-P, Sparser; PMID 14741046, 26567109]; Ser290 [REACH, Sparser; PMID 14741046, 26567109]
12. Dusp6: Ser331 [PhosphoNetworks]
13. ENSRNOP00000042091: Ser503 [REACH, Sparser; PMID 23293771, 23316480, 29416846]
14. Gria1: Ser849 [REACH; PMID 21940447, 24683526]; Thr858 [Sparser; PMID 18045915]
15. Hsf1: Ser303 [KEA; PMID 17570479]
16. Jund: Ser253 [KEA; PMID 17570479]
17. Map2k1: Ser218 [NCI-PID, Reactome; PMID 19541618]; Ser222 [NCI-PID, Reactome; PMID 19541618]
18. Map2k2: Ser222 [NCI-PID, Reactome; PMID 19541618]; Ser226 [NCI-PID, Reactome; PMID 19541618]
19. Mapk1: Thr188 [RLIMS-P; PMID 24631771, 26257652, 26823016, 27301697]
20. Mapk3: Thr203 [Reactome]; Tyr205 [Reactome]; Ser226 [REACH; PMID 21707490]
21. Med1: Thr790 [PhosphoNetworks]; Ser1142 [PhosphoNetworks]; Ser1419 [PhosphoNetworks]
22. Met: Tyr1235 [NCI-PID; PMID 11445578]; Tyr1236 [NCI-PID; PMID 11445578]
23. Myc: Ser71 [PhosphoNetworks]; Ser293 [PhosphoNetworks]
24. NP+001094186: Ser1082 [PhosphoNetworks]; Ser1196 [PhosphoNetworks]; Ser1261 [PhosphoNetworks]
25. NP+001101482: Ser22 [PhosphoNetworks]
26. NP+001178933: Ser369 [NCI-PID; PMID 10856237, 12832467, 18156174]
27. NP+001381675: Ser92 [KEA; PMID 17570479]
28. Nfatc4: Ser168 [PhosphoNetworks]; Ser170 [PhosphoNetworks]; Ser213 [PhosphoNetworks]; Ser217 [PhosphoNetworks]; Ser221 [PhosphoNetworks]
29. Pak1: Ser219 [PhosphoNetworks]; Ser222 [PhosphoNetworks]; Thr229 [PhosphoNetworks]
30. Pitpnm1: Thr287 [PhosphoNetworks]; Ser300 [PhosphoNetworks]; Ser600 [PhosphoNetworks]
31. Pla2g4a: Ser727 [Reactome]
32. Polr2a: Ser1616 [PhosphoNetworks]; Ser1878 [PhosphoNetworks]; Ser1917 [PhosphoNetworks]; Ser1931 [PhosphoNetworks]
33. Ppp1r13l: Ser282 [PhosphoNetworks]; Ser397 [PhosphoNetworks]
34. Ppp1r9b: Ser17 [REACH; PMID 15980451]
35. Prkar1a: Ser83 [PhosphoNetworks]
36. Ptbp2: Ser308 [KEA; PMID 17570479]
37. Ptk2: Tyr397 [REACH; PMID 19595712]; Tyr928 [NCI-PID, Sparser; PMID 14636584, 19272169, 27542844]
38. Rad23b: Thr155 [PhosphoNetworks]; Ser160 [PhosphoNetworks]
39. Raf1: Ser259 [Reactome]
40. Rela: Ser276 [NCI-PID; PMID 16691505, 16888388]; Ser535 [NCI-PID; PMID 16691505, 16888388]
41. Rps6ka4: Ser347 [KEA; PMID 17570479]
42. Smad2: Thr8 [NCI-PID; PMID 12193595, 9620846]
43. Smarcad1: Ser34 [KEA; PMID 17570479]
44. Sox10: Ser24 [PhosphoNetworks]; Ser45 [PhosphoNetworks]; Thr240 [REACH, Sparser; PMID 29295999]; Thr244 [REACH, Sparser; PMID 29295999]
45. Sp1: Thr279 [PhosphoNetworks]
46. Srrm1: Thr404 [KEA; PMID 17570479]; Ser798 [KEA; PMID 17570479]
47. Stk11: Ser325 [Sparser; PMID 25679014]
48. Taf6: Ser653 [KEA; PMID 17570479]
49. Tsc22d3: Ser43 [PhosphoNetworks]
50. Ubtf: Ser389 [PhosphoNetworks]; Ser484 [PhosphoNetworks]
51. XP+001053507: Ser49 [PhosphoNetworks]
52. XP+006230684: Thr401 [PhosphoNetworks]
53. Zc3hc1: Ser394 [REACH; PMID 23466868]